Organism: Psychrobacillus lasiicapitis. Proteins placed by automatic annotation (unreviewed entries).

Member: mannonate dehydratase (EC 4.2.1.8). Genes: uxuA (FG382_07615, A0A544TA99)
  D-mannonate = 2-dehydro-3-deoxy-D-gluconate + H2O [RHEA:20097]

Pathway: pentose and glucuronate interconversion (carbohydrate metabolism) in Psychrobacillus lasiicapitis.
